# Citrate cycle (TCA cycle) - Robbsia andropogonis
KEGG pathway rand00020
Organism: Robbsia andropogonis (Prokaryotes > Bacteria > Betaproteobacteria > Robbsia)
Derived from the reference map by orthology, which does not show that the pathway is active here.
Only part of this genome's gene assignments is listed here.
Class: Metabolism > Carbohydrate metabolism

The citrate cycle (TCA cycle, Krebs cycle) is an important aerobic pathway for the final steps of the oxidation of carbohydrates and fatty acids. The cycle starts with acetyl-CoA, the activated form of acetate, derived from glycolysis and pyruvate oxidation for carbohydrates and from beta oxidation of fatty acids. The two-carbon acetyl group in acetyl-CoA is transferred to the four-carbon compound of oxaloacetate to form the six-carbon compound of citrate. In a series of reactions two carbons in citrate are oxidized to CO2 and the reaction pathway supplies NADH for use in the oxidative phosphorylation and other metabolic processes. The pathway also supplies important precursor metabolites including 2-oxoglutarate. At the end of the cycle the remaining four-carbon part is transformed back to oxaloacetate. According to the genome sequence data, many organisms seem to lack genes for the full cycle, but contain genes for specific segments.

## Citrate cycle, second carbon oxidation, 2-oxoglutarate => oxaloacetate (module M00011, complete in this genome)
(1) 2-Oxoglutarate + Enzyme N6-(lipoyl)lysine => [Dihydrolipoyllysine-residue succinyltransferase] S-succinyldihydrolipoyllysine. Reaction R00621 then R03316 or R01700.
(2) [Dihydrolipoyllysine-residue succinyltransferase] S-succinyldihydrolipoyllysine <=> Succinyl-CoA + Enzyme N6-(dihydrolipoyl)lysine. Succinyl-CoA + Enzyme N6-(dihydrolipoyl)lysine <=> CoA + [Dihydrolipoyllysine-residue succinyltransferase] S-succinyldihydrolipoyllysine (R02570, EC 2.3.1.61). Catalysed by 2-oxoglutarate dehydrogenase E2 component (dihydrolipoamide succinyltransferase): odhB (ACQUFY_07220).
(3) Enzyme N6-(dihydrolipoyl)lysine <=> Enzyme N6-(lipoyl)lysine. Reaction R07618.
(4) Succinyl-CoA <=> Succinate. ATP + Succinate + CoA <=> ADP + Orthophosphate + Succinyl-CoA (R00405, EC 6.2.1.5). Catalysed by succinyl-CoA synthetase alpha subunit: sucD (ACQUFY_13480); succinyl-CoA synthetase beta subunit: sucC (ACQUFY_13485).
(5) Succinate <=> Fumarate. Quinone + Succinate <=> Hydroquinone + Fumarate (R02164, EC 1.3.5.1). Catalysed by succinate dehydrogenase flavoprotein subunit: sdhA (ACQUFY_06875); succinate dehydrogenase membrane anchor subunit: sdhD (ACQUFY_06870).
(6) Fumarate <=> (S)-Malate. (S)-Malate <=> Fumarate + H2O (R01082, EC 4.2.1.2). Catalysed by fumarate hydratase, class II: fumC (ACQUFY_12980).
(7) (S)-Malate => Oxaloacetate. Reaction R00342 or R00361.

## Further reactions
* Acetyl-CoA + Oxaloacetate <=> Citrate. Citrate + CoA <=> Acetyl-CoA + H2O + Oxaloacetate (R00351, EC 2.3.3.1). Catalysed by citrate synthase: gltA (ACQUFY_06890).
* Pyruvate + Thiamin diphosphate => 2-(alpha-Hydroxyethyl)thiamine diphosphate. Pyruvate + Thiamin diphosphate <=> 2-(alpha-Hydroxyethyl)thiamine diphosphate + CO2 (R00014, EC 1.2.4.1). Catalysed by pyruvate dehydrogenase E1 component: aceE (ACQUFY_09085).
* 2-(alpha-Hydroxyethyl)thiamine diphosphate + Enzyme N6-(lipoyl)lysine <=> [Dihydrolipoyllysine-residue acetyltransferase] S-acetyldihydrolipoyllysine + Thiamin diphosphate (R03270, EC 1.2.4.1). Catalysed by pyruvate dehydrogenase E1 component: aceE.
* [Dihydrolipoyllysine-residue acetyltransferase] S-acetyldihydrolipoyllysine <=> Acetyl-CoA + Enzyme N6-(dihydrolipoyl)lysine. Acetyl-CoA + Enzyme N6-(dihydrolipoyl)lysine <=> CoA + [Dihydrolipoyllysine-residue acetyltransferase] S-acetyldihydrolipoyllysine (R02569, EC 2.3.1.12). Catalysed by pyruvate dehydrogenase E2 component (dihydrolipoyllysine-residue acetyltransferase): aceF (ACQUFY_09090).

## Modules complete in this genome
* Citrate cycle, first carbon oxidation, oxaloacetate => 2-oxoglutarate (M00010)
* Citrate cycle, second carbon oxidation, 2-oxoglutarate => oxaloacetate (M00011)
